Pathway: Arginine biosynthesis - Actinomyces urogenitalis
KEGG pathway auo00220
Organism: Actinomyces urogenitalis (Prokaryotes > Bacteria > Actinomycetota > Actinomyces)
Projected from a reference pathway through KEGG orthologs, so not all of it need apply to this organism.
Only part of this genome's gene assignments is listed here.
Class: Metabolism > Amino acid metabolism

Ornithine biosynthesis, glutamate => ornithine (module M00028, complete in this genome):
(1) L-Glutamate => N-Acetyl-L-glutamate. Acetyl-CoA + L-Glutamate <=> CoA + N-Acetyl-L-glutamate (R00259, EC 2.3.1.1). Catalysed by amino-acid N-acetyltransferase: R3I39_00775; glutamate N-acetyltransferase / amino-acid N-acetyltransferase: argJ (R3I39_09590).
(2) N-Acetyl-L-glutamate => N-Acetyl-L-glutamate 5-phosphate. ATP + N-Acetyl-L-glutamate <=> ADP + N-Acetyl-L-glutamate 5-phosphate (R02649, EC 2.7.2.8). Catalysed by acetylglutamate kinase: argB (R3I39_09585).
(3) N-Acetyl-L-glutamate 5-phosphate => N-Acetyl-L-glutamate 5-semialdehyde. N-Acetyl-L-glutamate 5-semialdehyde + Orthophosphate + NADP+ <=> N-Acetyl-L-glutamate 5-phosphate + NADPH + H+ (R03443, EC 1.2.1.38). Catalysed by N-acetyl-gamma-glutamyl-phosphate reductase: argC (R3I39_09595).
(4) N-Acetyl-L-glutamate 5-semialdehyde => N-Acetylornithine. N-Acetylornithine + 2-Oxoglutarate <=> N-Acetyl-L-glutamate 5-semialdehyde + L-Glutamate (R02283, EC 2.6.1.11). Catalysed by acetylornithine/N-succinyldiaminopimelate aminotransferase: R3I39_09580.
(5) N-Acetylornithine <=> L-Ornithine. N-Acetylornithine + L-Glutamate <=> L-Ornithine + N-Acetyl-L-glutamate (R02282, EC 2.3.1.35). Catalysed by glutamate N-acetyltransferase / amino-acid N-acetyltransferase: argJ.

Arginine biosynthesis, ornithine => arginine (module M00844, complete in this genome):
(1) Carbamoyl phosphate + L-Ornithine => L-Citrulline. Carbamoyl phosphate + L-Ornithine <=> Orthophosphate + L-Citrulline (R01398, EC 2.1.3.3). Catalysed by ornithine carbamoyltransferase: argF (R3I39_04335).
(2) L-Citrulline + L-Aspartate => N-(L-Arginino)succinate. ATP + L-Citrulline + L-Aspartate <=> AMP + Diphosphate + N-(L-Arginino)succinate (R01954, EC 6.3.4.5). Catalysed by argininosuccinate synthase: R3I39_09570.
(3) N-(L-Arginino)succinate => L-Arginine + Fumarate. N-(L-Arginino)succinate <=> Fumarate + L-Arginine (R01086, EC 4.3.2.1). Catalysed by argininosuccinate lyase: argH (R3I39_09560).

Ornithine-ammonia cycle (module M00978, partly present):
(1) Ammonia => L-Glutamine. ATP + L-Glutamate + Ammonia <=> ADP + Orthophosphate + L-Glutamine (R00253, EC 6.3.1.2). Catalysed by glutamine synthetase: glnA (R3I39_08985), R3I39_09020.
(2) L-Glutamine => Carbamoyl phosphate. 2 ATP + L-Glutamine + HCO3- + H2O <=> 2 ADP + Orthophosphate + L-Glutamate + Carbamoyl phosphate (R00575, EC 6.3.5.5). Catalysed by carbamoyl-phosphate synthase large subunit: carB (R3I39_08590); carbamoyl-phosphate synthase small subunit: carA (R3I39_08595).
(3) Carbamoyl phosphate => L-Citrulline. Reaction R01398 (argF), as in step 1 of module M00844.
(4) L-Citrulline => N-(L-Arginino)succinate. Reaction R01954 (R3I39_09570), as in step 2 of module M00844.
(5) N-(L-Arginino)succinate => L-Arginine. Reaction R01086 (argH), as in step 3 of module M00844.
(6) L-Arginine => CO2 + Ammonia. Reaction R13308.

Further reactions:
* Ammonia <=> Carbamoyl phosphate. ATP + Ammonia + HCO3- <=> ADP + Carbamoyl phosphate + H2O (R00150, EC 2.7.2.2). Catalysed by carbamate kinase: R3I39_10840.
* L-Glutamate <=> Ammonia. L-Glutamate + NADP+ + H2O <=> 2-Oxoglutarate + Ammonia + NADPH + H+ (R00248, EC 1.4.1.4). Catalysed by glutamate dehydrogenase (NADP+): gdhA (R3I39_01370).
* L-Arginine <=> L-Citrulline. L-Arginine + H2O <=> L-Citrulline + Ammonia (R00552, EC 3.5.3.6). Catalysed by arginine deiminase: R3I39_04295.
* L-Glutamine => Ammonia. L-Glutamine + H2O <=> L-Glutamate + Ammonia (R00256, EC 3.5.1.2, 6.3.5.5). Catalysed by carbamoyl-phosphate synthase large subunit: carB; carbamoyl-phosphate synthase small subunit: carA; phosphoribosylformylglycinamidine synthase subunit PurQ / glutaminase: purQ (R3I39_01430).
* 2-Oxoglutarate => L-Glutamate. L-Aspartate + 2-Oxoglutarate <=> Oxaloacetate + L-Glutamate (R00355, EC 2.6.1.1). Catalysed by aspartate aminotransferase: R3I39_00440.

Modules complete in this genome:
* Ornithine biosynthesis, glutamate => ornithine (M00028)
* Arginine biosynthesis, ornithine => arginine (M00844)
